Xylene degradation - Cupriavidus basilensis
KEGG pathway cbw00622
Organism: Cupriavidus basilensis (Prokaryotes > Bacteria > Betaproteobacteria > Cupriavidus)
The steps and any description are KEGG's general ones. This genome's genes are matched to them by orthology.
Class: Metabolism > Xenobiotics biodegradation and metabolism

[Catechol meta-cleavage, catechol => acetyl-CoA / 4-methylcatechol => propanoyl-CoA (module M00569, complete in this genome)]
1) Catechol => 2-Hydroxymuconate semialdehyde. Catechol + Oxygen <=> 2-Hydroxymuconate semialdehyde (R00816, EC 1.13.11.2). Catalysed by catechol 2,3-dioxygenase: RR42_s2486.
2) 2-Hydroxymuconate semialdehyde => 2-Hydroxymuconate. 2-Hydroxymuconate semialdehyde + NAD+ + H2O <=> 2-Hydroxymuconate + NADH + H+ (R02762, EC 1.2.1.85). Catalysed by aminomuconate-semialdehyde/2-hydroxymuconate-6-semialdehyde dehydrogenase: RR42_m1056, RR42_s2485.
3) 2-Hydroxymuconate <=> gamma-Oxalocrotonate (R03966, EC 5.3.2.6). Catalysed by 4-oxalocrotonate tautomerase: RR42_m2332, RR42_m3076, RR42_m3619, RR42_s2482.
4) gamma-Oxalocrotonate => 2-Hydroxy-2,4-pentadienoate. gamma-Oxalocrotonate <=> 2-Hydroxy-2,4-pentadienoate + CO2 (R02602, EC 4.1.1.77). Catalysed by 2-oxo-3-hexenedioate decarboxylase: RR42_m1052, RR42_s2483.
5) 2-Hydroxy-2,4-pentadienoate => 4-Hydroxy-2-oxopentanoate. 2-Hydroxy-2,4-pentadienoate + H2O <=> 4-Hydroxy-2-oxopentanoate (R02601, EC 4.2.1.80). Catalysed by 2-keto-4-pentenoate hydratase: RR42_m1055, RR42_s1477; 2-oxopent-4-enoate/cis-2-oxohex-4-enoate hydratase: RR42_s2313, RR42_s2484.
6) 4-Hydroxy-2-oxopentanoate => Pyruvate + Acetaldehyde. Acetaldehyde + Pyruvate <=> 4-Hydroxy-2-oxopentanoate (R00750, EC 4.1.3.39). Catalysed by 4-hydroxy 2-oxovalerate aldolase: RR42_m1053, RR42_s1480, RR42_s2480; 4-hydroxy-2-oxovalerate/4-hydroxy-2-oxohexanoate aldolase: RR42_s2315.
7) Acetaldehyde <=> Acetyl-CoA. Acetaldehyde + CoA + NAD+ <=> Acetyl-CoA + NADH + H+ (R00228, EC 1.2.1.10). Catalysed by acetaldehyde dehydrogenase: RR42_m1054, RR42_s1479, RR42_s2481; acetaldehyde/propanal dehydrogenase: RR42_s2314.
8) New starting compound: 4-Methylcatechol => 2-Hydroxy-5-methyl-cis,cis-muconic semialdehyde. 4-Methylcatechol + Oxygen <=> 2-Hydroxy-5-methyl-cis,cis-muconic semialdehyde (R05295, EC 1.13.11.2). Catalysed by catechol 2,3-dioxygenase: RR42_s2486.
9) 2-Hydroxy-5-methyl-cis,cis-muconic semialdehyde => 2-Hydroxy-5-methyl-cis,cis-muconate. 2-Hydroxy-5-methyl-cis,cis-muconic semialdehyde + NAD+ + H2O <=> 2-Hydroxy-5-methyl-cis,cis-muconate + NADH + H+ (R05353, EC 1.2.1.85). Catalysed by aminomuconate-semialdehyde/2-hydroxymuconate-6-semialdehyde dehydrogenase: RR42_m1056, RR42_s2485.
10) 2-Hydroxy-5-methyl-cis,cis-muconate <=> 2-Oxo-5-methyl-cis-muconate (R05389, EC 5.3.2.6). Catalysed by 4-oxalocrotonate tautomerase: RR42_m2332, RR42_m3076, RR42_m3619, RR42_s2482.
11) 2-Oxo-5-methyl-cis-muconate => 2-Hydroxy-cis-hex-2,4-dienoate. 2-Oxo-5-methyl-cis-muconate <=> 2-Hydroxy-cis-hex-2,4-dienoate + CO2 (R05374, EC 4.1.1.77). Catalysed by 2-oxo-3-hexenedioate decarboxylase: RR42_m1052, RR42_s2483.
12) 2-Hydroxy-cis-hex-2,4-dienoate => 4-Hydroxy-2-oxohexanoic acid. 2-Hydroxy-cis-hex-2,4-dienoate + H2O <=> 4-Hydroxy-2-oxohexanoic acid (R05864, EC 4.2.1.132). Catalysed by 2-oxopent-4-enoate/cis-2-oxohex-4-enoate hydratase: RR42_s2313, RR42_s2484.
13) 4-Hydroxy-2-oxohexanoic acid => Pyruvate + Propanal. Propanal + Pyruvate <=> 4-Hydroxy-2-oxohexanoic acid (R05298, EC 4.1.3.43). Catalysed by 4-hydroxy-2-oxovalerate/4-hydroxy-2-oxohexanoate aldolase: RR42_s2315.
14) Propanal <=> Propanoyl-CoA. Propanal + NAD+ + CoA <=> Propanoyl-CoA + NADH + H+ (R09097, EC 1.2.1.87). Catalysed by acetaldehyde/propanal dehydrogenase: RR42_s2314.

[Benzoate degradation, benzoate => catechol / methylbenzoate => methylcatechol (module M00551, complete in this genome)]
1) Benzoate => (1R,6S)-1,6-Dihydroxycyclohexa-2,4-diene-1-carboxylate. Benzoate + NADH + H+ + Oxygen <=> (1R,6S)-1,6-Dihydroxycyclohexa-2,4-diene-1-carboxylate + NAD+ (R05621, EC 1.14.12.10). Catalysed by benzoate/toluate 1,2-dioxygenase subunit alpha: RR42_s0557; benzoate/toluate 1,2-dioxygenase subunit beta: RR42_s0556; benzoate/toluate 1,2-dioxygenase reductase component: RR42_s0555.
2) (1R,6S)-1,6-Dihydroxycyclohexa-2,4-diene-1-carboxylate => Catechol. (1R,6S)-1,6-Dihydroxycyclohexa-2,4-diene-1-carboxylate + NAD+ <=> Catechol + NADH + CO2 + H+ (R00813, EC 1.3.1.25). Catalysed by dihydroxycyclohexadiene carboxylate dehydrogenase: RR42_s0554.
3) New starting compound: Toluate => cis-1,2-Dihydroxy-4-methylcyclohexa-3,5-diene-1-carboxylate. Toluate + Oxygen + NADH + H+ <=> cis-1,2-Dihydroxy-4-methylcyclohexa-3,5-diene-1-carboxylate + NAD+ (R05290, EC 1.14.12.-). Catalysed by benzoate/toluate 1,2-dioxygenase subunit alpha: RR42_s0557; benzoate/toluate 1,2-dioxygenase subunit beta: RR42_s0556; benzoate/toluate 1,2-dioxygenase reductase component: RR42_s0555.
4) cis-1,2-Dihydroxy-4-methylcyclohexa-3,5-diene-1-carboxylate => 4-Methylcatechol. cis-1,2-Dihydroxy-4-methylcyclohexa-3,5-diene-1-carboxylate + NAD+ <=> 4-Methylcatechol + CO2 + NADH + H+ (R05292, EC 1.3.1.67). Catalysed by dihydroxycyclohexadiene carboxylate dehydrogenase: RR42_s0554.
5) New starting compound: o-Toluate => 1,2-Dihydroxy-6-methylcyclohexa-3,5-dienecarboxylate. o-Toluate + Oxygen + NADH + H+ <=> 1,2-Dihydroxy-6-methylcyclohexa-3,5-dienecarboxylate + NAD+ (R05428, EC 1.14.12.-). Catalysed by benzoate/toluate 1,2-dioxygenase subunit alpha: RR42_s0557; benzoate/toluate 1,2-dioxygenase subunit beta: RR42_s0556; benzoate/toluate 1,2-dioxygenase reductase component: RR42_s0555.
6) 1,2-Dihydroxy-6-methylcyclohexa-3,5-dienecarboxylate => 2,3-Dihydroxytoluene. 1,2-Dihydroxy-6-methylcyclohexa-3,5-dienecarboxylate + NAD+ <=> 2,3-Dihydroxytoluene + NADH + CO2 + H+ (R05314, EC 1.3.1.68). Catalysed by dihydroxycyclohexadiene carboxylate dehydrogenase: RR42_s0554.
7) New starting compound: m-Methylbenzoate => 1,6-Dihydroxy-5-methylcyclohexa-2,4-dienecarboxylate. m-Methylbenzoate + NADH + Oxygen + H+ <=> 1,6-Dihydroxy-5-methylcyclohexa-2,4-dienecarboxylate + NAD+ (R05665, EC 1.14.12.-). Catalysed by benzoate/toluate 1,2-dioxygenase subunit alpha: RR42_s0557; benzoate/toluate 1,2-dioxygenase subunit beta: RR42_s0556; benzoate/toluate 1,2-dioxygenase reductase component: RR42_s0555.
8) 1,6-Dihydroxy-5-methylcyclohexa-2,4-dienecarboxylate => 2,3-Dihydroxytoluene. 1,6-Dihydroxy-5-methylcyclohexa-2,4-dienecarboxylate + NAD+ <=> 2,3-Dihydroxytoluene + CO2 + NADH + H+ (R05309, EC 1.3.1.-). Catalysed by dihydroxycyclohexadiene carboxylate dehydrogenase: RR42_s0554.

[Further reactions]
  p-Tolualdehyde => Toluate. p-Tolualdehyde + NADP+ + H2O <=> Toluate + NADPH + H+ (R05289, EC 1.2.1.28). Catalysed by benzaldehyde dehydrogenase (NAD): RR42_s2547.
  2-Methylbenzaldehyde => o-Toluate. 2-Methylbenzaldehyde + NADP+ + H2O <=> o-Toluate + NADPH + H+ (R05663, EC 1.2.1.28). Catalysed by benzaldehyde dehydrogenase (NAD): RR42_s2547.
  3-Methylbenzaldehyde => m-Methylbenzoate. 3-Methylbenzaldehyde + NADP+ + H2O <=> m-Methylbenzoate + NADPH + H+ (R05664, EC 1.2.1.28). Catalysed by benzaldehyde dehydrogenase (NAD): RR42_s2547.
  Toluate => cis-1,2-Dihydroxy-4-methylcyclohexa-3,5-diene-1-carboxylate. Toluate + Oxygen + NADPH + H+ <=> cis-1,2-Dihydroxy-4-methylcyclohexa-3,5-diene-1-carboxylate + NADP+ (R05291, EC 1.14.12.-). Catalysed by benzoate/toluate 1,2-dioxygenase subunit alpha: RR42_s0557; benzoate/toluate 1,2-dioxygenase subunit beta: RR42_s0556; benzoate/toluate 1,2-dioxygenase reductase component: RR42_s0555.
  cis-1,2-Dihydroxy-4-methylcyclohexa-3,5-diene-1-carboxylate => 4-Methylcatechol. cis-1,2-Dihydroxy-4-methylcyclohexa-3,5-diene-1-carboxylate + NADP+ <=> 4-Methylcatechol + CO2 + NADPH + H+ (R05293, EC 1.3.1.67). Catalysed by dihydroxycyclohexadiene carboxylate dehydrogenase: RR42_s0554.
  2,3-Dihydroxytoluene => 2-Hydroxy-6-keto-2,4-heptadienoate. 2,3-Dihydroxytoluene + Oxygen <=> 2-Hydroxy-6-keto-2,4-heptadienoate (R04089, EC 1.13.11.2). Catalysed by catechol 2,3-dioxygenase: RR42_s2486.

[Modules complete in this genome]
  Benzoate degradation, benzoate => catechol / methylbenzoate => methylcatechol (M00551)
  Catechol meta-cleavage, catechol => acetyl-CoA / 4-methylcatechol => propanoyl-CoA (M00569)
